Ebf1
Organism: Rattus norvegicus (translated from human by orthology)
Identifier: Q63398
Protein name: Transcription factor COE1

Regulation collected from pathway and interaction resources:
1. Zfp521 inhibits Ebf1 [HPRD, SIGNOR; PMID 14630787]
2. Ebf1 (Transcription factor COE1) induces transcription of Ebf1 [ExTRI, NTNU.Curated, ReMap, DoRothEA confidence D; PMID 10553071, 17101802, 18466304]
3. A6HJ62 induces transcription of Ebf1 [ExTRI, Pavlidis2021, ReMap, DoRothEA confidence D; PMID 12811842, 17101802]
4. A0A0G2JSI8 regulates transcription of Ebf1 [HTRIdb; PMID 20610535]
5. Cebpb (CCAAT/enhancer-binding protein beta) induces transcription of Ebf1 [ExTRI, ReMap, TFactS, DoRothEA confidence D; PMID 17060461]
6. Cebpd (CCAAT/enhancer-binding protein delta) induces transcription of Ebf1 [TFactS; PMID 17060461]
7. Eomes represses transcription of Ebf1 [Pavlidis2021; PMID 22735158]
8. Ets1 induces transcription of Ebf1 [ExTRI, NTNU.Curated, PAZAR, Pavlidis2021, DoRothEA confidence D; PMID 17101802]
9. Foxp3 regulates transcription of Ebf1 [HTRIdb; PMID 20554955]
10. Pax5 induces transcription of Ebf1 [ExTRI, Pavlidis2021, ReMap, DoRothEA confidence D; PMID 17101802]
11. Spi1 induces transcription of Ebf1 [ExTRI, Pavlidis2021, ReMap, DoRothEA confidence D; PMID 17101802]
12. Binding partners, no direction known: Atpaf2 [HINT, HuRI, IntAct; PMID 25910212, 25416956, 32296183]; Ebf1 [HINT, HPRD; PMID 20592035, 14594818, 8497258]; Zfp423 [HPRD, SPIKE; PMID 9151733, 16713569]